Pathway: Fructose and mannose metabolism - Acidiferrobacter sp. SPIII_3
KEGG pathway acii00051
Organism: Acidiferrobacter sp. SPIII_3 (Prokaryotes > Bacteria > other Gammaproteobacteria > Acidiferrobacter)
Derived from the reference map by orthology, which does not show that the pathway is active here.
Class: Metabolism > Carbohydrate metabolism

## GDP-Man biosynthesis, Fru-6P => GDP-Man (module M01000, complete in this genome)
1) D-Fructose 6-phosphate <=> D-Mannose 6-phosphate. D-Mannose 6-phosphate <=> D-Fructose 6-phosphate (R00772, EC 5.3.1.8). Catalysed by mannose-1-phosphate guanylyltransferase / mannose-6-phosphate isomerase: C4901_12020.
2) D-Mannose 6-phosphate <=> D-Mannose 1-phosphate (R01818, EC 5.4.2.8). Catalysed by phosphomannomutase / phosphoglucomutase: C4901_04005.
3) D-Mannose 1-phosphate => GDP-mannose. GTP + D-Mannose 1-phosphate <=> Diphosphate + GDP-mannose (R00885, EC 2.7.7.13). Catalysed by mannose-1-phosphate guanylyltransferase / mannose-6-phosphate isomerase: C4901_12020.

## Further reactions
- GDP-mannose => GDP-4-dehydro-6-deoxy-D-mannose. GDP-mannose <=> GDP-4-dehydro-6-deoxy-D-mannose + H2O (R00888, EC 4.2.1.47). Catalysed by GDPmannose 4,6-dehydratase: gmd (C4901_06690), C4901_06695.
- D-Fructose => D-Fructose 6-phosphate. ATP + D-Fructose <=> ADP + D-Fructose 6-phosphate (R00760, EC 2.7.1.4). Catalysed by fructokinase: C4901_04270.
- D-Fructose 6-phosphate => D-Fructose 1,6-bisphosphate. ATP + D-Fructose 6-phosphate <=> ADP + D-Fructose 1,6-bisphosphate (R00756, EC 2.7.1.11). Catalysed by ATP-dependent phosphofructokinase / diphosphate-dependent phosphofructokinase: C4901_01035.
- D-Fructose 1,6-bisphosphate => D-Fructose 6-phosphate. D-Fructose 1,6-bisphosphate + H2O <=> D-Fructose 6-phosphate + Orthophosphate (R00762, EC 3.1.3.11). Catalysed by fructose-1,6-bisphosphatase I: C4901_06220.
- D-Fructose 6-phosphate <=> D-Fructose 1,6-bisphosphate. Diphosphate + D-Fructose 6-phosphate <=> Orthophosphate + D-Fructose 1,6-bisphosphate (R00764, EC 2.7.1.90). Catalysed by ATP-dependent phosphofructokinase / diphosphate-dependent phosphofructokinase: C4901_01035.
- D-Fructose 1,6-bisphosphate <=> D-Glyceraldehyde 3-phosphate. D-Fructose 1,6-bisphosphate <=> Glycerone phosphate + D-Glyceraldehyde 3-phosphate (R01068, EC 4.1.2.13). Catalysed by fructose-bisphosphate aldolase, class II: C4901_14460, C4901_14975.
- D-Glyceraldehyde 3-phosphate <=> Glycerone phosphate (R01015, EC 5.3.1.1). Catalysed by triosephosphate isomerase (TIM): C4901_04540.
- D-Fructose 1-phosphate <=> Glycerone phosphate + D-Glyceraldehyde (R02568, EC 4.1.2.13). Catalysed by fructose-bisphosphate aldolase, class II: C4901_14460, C4901_14975.
- D-Mannose => D-Mannose 6-phosphate. Protein N(pi)-phospho-L-histidine + D-Mannose <=> Protein histidine + D-Mannose 6-phosphate (R02630, EC 2.7.1.191). Catalysed by mannose PTS system EIIA component: C4901_02970.

## Modules complete in this genome
- GDP-Man biosynthesis, Fru-6P => GDP-Man (M01000)
